935641 targets
Arabidopsis lyrata, PlantRegMap

Method: promoter motif matches that lie in conserved elements or pass the FunTFBS conservation filter

Targets with a functional binding site (FunTFBS) (29):
320719, 322753, 331355, 337341, 471184, 472387, 473234, 473384, 480044, 490276, 493016, 493113, 493582, 495358, 895126, 913663, 923194, 925603, 931421, 936424, 938536, 939000, 939034, 940406, 941263,
947103, 950423, 951058, 952138

Targets with a motif in a conserved element (101):
311762, 311885, 314367, 315497, 315563, 316028, 317478, 317521, 318360, 319343, 321074, 326229, 353057, 355871, 470098, 470463, 470469, 470771, 471010, 471750, 472101, 472246, 475796, 475957, 476009,
476134, 476276, 476509, 477071, 477757, 477786, 477918, 478161, 478332, 479022, 479543, 480611, 480640, 481065, 481234, 482576, 482699, 482813, 483567, 484185, 485169, 485389, 485568, 485676, 487049,
487104, 487132, 487733, 487791, 487870, 487960, 488423, 488785, 488810, 489422, 489859, 490546, 491097, 491520, 491899, 492906, 493562, 494701, 495420, 496435, 496603, 496949, 496962, 888113, 892834,
896731, 899419, 900998, 901732, 906932, 907854, 909796, 910369, 910452, 920337, 925484, 927491, 927644, 929612, 932342, 936142, 936236, 940383, 940712, 942551, 943992, 944597, 948887, 949285, 949927,
950187
